# Vesicle trafficking > endocytic trafficking > clathrin-independent machinery

Organism: Triticum dicoccoides
Source: MapMan bin assignment (PLAZA 5.0)

Vesicle trafficking > endocytic trafficking > clathrin-independent machinery > adapter protein (Flotillin) (12):
- LOC119280289 (flotillin-like protein 2)
- LOC119297690 (flotillin-like protein 2)
- LOC119305881 (flotillin-like protein 2)
- TRIDC1AG024150
- TRIDC1BG029390
- TRIDC2AG039320
- TRIDC3AG073190
- TRIDC5AG044950
- TRIDC5BG048820
- TRIDC6AG019390
- TRIDC6BG025460
- TRIDC7BG047840

Identifier: 22.4.5
Parent bin: Vesicle trafficking > endocytic trafficking
Child terms with annotated genes: Vesicle trafficking > endocytic trafficking > clathrin-independent machinery > adapter protein (Flotillin) (12)
